One subsystem of Path2Models BMID000000140267, a genome-scale metabolic model of Korarchaeum cryptofilum (strain OPF8): 14 reactions and 23 genes.
The model assigns no subsystems; reactions are grouped by the KEGG pathway of their KEGG reaction, so a group may be only a fragment of its pathway. Arrows are two-way because the pipeline did not curate directions.

reaction | equation | compartment | EC | gene rule | PMID
Acetyl-CoA:acetyl-CoA C-acetyltransferase | CoA + acetoacetyl-CoA(4-) <-> 2 acetyl-CoA(4-) | intracellular | 2.3.1.16, 2.3.1.9 | KCR_RS05370 [Kcr_1039] or KCR_RS06075 [Kcr_1176] | -
3-Oxopropanoate:NAD+ oxidoreductase (decarboxylating, CoA-acetylating) | CoA + 3-oxopropanoate + NAD(+) <-> NADH(2-) + CO(2) + acetyl-CoA(4-) | intracellular | 1.2.1.-, 1.2.1.18, 1.2.1.27 | KCR_RS02555 [Kcr_0497] | -
3-Oxopropanoate:NADP+ oxidoreductase (decarboxylating, CoA-acetylating) | CO(2) + acetyl-CoA(4-) + NADPH <-> CoA + 3-oxopropanoate + NADP(+) | intracellular | 1.2.1.-, 1.2.1.18 | KCR_RS02555 [Kcr_0497] | -
beta-alanine:2-oxoglutarate aminotransferase | 3-oxopropanoate + L-glutamate <-> beta-alanine zwitterion + 2-oxoglutarate | intracellular | 2.6.1.19, 2.6.1.55 | KCR_RS07400 [Kcr_1415] or MetaCyc_GH12_85_MONOMER or MetaCyc_GH12_498_MONOMER or MetaCyc_GH12_880_MONOMER or MetaCyc_GH12_934_MONOMER or MetaCyc_GH12_1445_MONOMER | -
L-Alanine:3-oxopropanoate aminotransferase | 3-oxopropanoate + L-alanine zwitterion <-> beta-alanine zwitterion + pyruvate | intracellular | 2.6.1.18 | KCR_RS07400 [Kcr_1415] | -
3-oxopropanoate:NADP+ oxidoreductase (CoA-malonylating) | H(+) + malonyl-CoA(5-) + NADPH <-> CoA + 3-oxopropanoate + NADP(+) | intracellular | 1.2.1.-, 1.2.1.18, 1.2.1.75 | KCR_RS02555 [Kcr_0497] | -
(S)-Methylmalonate semialdehyde:NAD+ oxidoreductase (CoA-propanoylating) | CoA + NAD(+) + (S)-methylmalonate semialdehyde <-> NADH(2-) + CO(2) + propionyl-CoA(4-) | intracellular | 1.2.1.27 | KCR_RS02555 [Kcr_0497] | -
2-oxobutanoate:ferredoxin 2-oxidoreductase (CoA-propanoylating) | 2 H(+) + CO(2) + 2 reduced ferredoxin + propionyl-CoA(4-) <-> CoA + 2-oxobutanoate + 2 oxidized ferredoxin | intracellular | 1.2.7.1, 1.2.7.2 | KCR_RS06330 [Kcr_1226] or KCR_RS08540 [Kcr_1227] or KCR_RS06335 [Kcr_1228] or KCR_RS06340 [Kcr_1229] or KCR_RS06670 [Kcr_1291] or porA [Kcr_1292] or porB [Kcr_1293] or KCR_RS07985 [Kcr_1525] | -
propanoyl-CoA:formate C-propanoyltransferase | formate + propionyl-CoA(4-) <-> CoA + 2-oxobutanoate | intracellular | 2.3.1.54 | hypD [Kcr_0517] | -
3-Oxopropanoate:NAD+ oxidoreductase (decarboxylating, CoA-acetylating) | H(+) + NADH(2-) + (R)-methylmalonyl-CoA(5-) <-> CoA + NAD(+) + (S)-methylmalonate semialdehyde | intracellular | 1.2.1.18 | KCR_RS02555 [Kcr_0497] | -
Propanoate:CoA ligase (ADP-forming) | ADP + propionyl-CoA(4-) + phosphate <-> CoA + ATP + propionate | intracellular | 6.2.1.13 | KCR_RS00615 [Kcr_0115] or KCR_RS01030 [Kcr_0198] | -
Propanoyl-CoA:(acceptor) 2,3-oxidoreductase | Electron-transferring flavoprotein + propionyl-CoA(4-) <-> a reduced electron-transfer flavoprotein + acryloyl-CoA(4-) | intracellular | 1.3.8.7, 1.3.99.3 | KCR_RS05355 [Kcr_1036] | -
Succinate:CoA ligase (ADP-forming) | ADP + phosphate + succinyl-CoA(5-) <-> CoA + succinate(2-) + ATP | intracellular | 6.2.1.4, 6.2.1.5 | sucC [Kcr_1392] or sucD [Kcr_1393] | -
Succinate:CoA ligase (GDP-forming) | H(+) + CoA + succinate(2-) + GTP <-> GDP(2-) + phosphate + succinyl-CoA(5-) | intracellular | 6.2.1.4 | sucC [Kcr_1392] or sucD [Kcr_1393] | -

Subsystem: Propanoate metabolism